Protein glycosylation in Pedobacter westerhofensis

Class: Protein modification. Proteins placed by automatic annotation (unreviewed entries).

Member: alpha-1,3-mannosyl-glycoprotein 2-beta-N-acetylglucosaminyltransferase (EC 2.4.1.101). Genes: SAMN06265348_11394 (A0A521FKC9)
  N(4)-(alpha-D-Man-(1->3)-[alpha-D-Man-(1->3)-[alpha-D-Man-(1->6)]-alpha-D-Man-(1->6)]-beta-D-Man-(1->4)-beta-D-GlcNAc-(1->4)-beta-D-GlcNAc)-L-asparaginyl-[protein] (N-glucan mannose isomer 5A1,2) + UDP-N-acetyl-alpha-D-glucosamine = N(4)-{beta-D-GlcNAc-(1->2)-alpha-D-Man-(1->3)-[alpha-D-Man-(1->3)-[alpha-D-Man-(1->6)]-alpha-D-Man-(1->6)]-beta-D-Man-(1->4)-beta-D-GlcNAc-(1->4)-beta-D-GlcNAc}-L-asparaginyl-[protein] + UDP + H(+) [RHEA:11456]
